Metabolic network seed_Seed272561_1 of Chlamydia trachomatis serovar D (strain ATCC VR-885 / DSM 19411 / UW-3/Cx): one group of reactions.

- 2-Phospho-4-(cytidine 5'-diphospho)-2-C-methyl-D-erythritol CMP-lyase (cyclizing) (rxn03910): CMP + 2-C-methyl-D-erythritol 2,4-cyclic diphosphate <=> 4-CDP-2-C-methyl-D-erythritol 2-phosphate [cytoplasm]. Genes: peg.444

Group: Lyases: phosphorus-oxygen lyases (EC 4.6)
